A KEGG organism pathway
Organism: Marinomonas primoryensis (Prokaryotes > Bacteria > other Gammaproteobacteria > Marinomonas)
Derived from the reference map by orthology, which does not show that the pathway is active here.

Reactions:
* Trinitrotoluene => 4-Hydroxylamino-2,6-dinitrotoluene. Trinitrotoluene + 2 NADPH + 2 H+ <=> 4-Hydroxylamino-2,6-dinitrotoluene + 2 NADP+ + H2O (R08014, EC 1.-.-.-). Catalysed by N-ethylmaleimide reductase: MP3633_0176.
* Trinitrotoluene => 4-Hydroxylamino-2,6-dinitrotoluene. Trinitrotoluene + 2 NADH + 2 H+ <=> 4-Hydroxylamino-2,6-dinitrotoluene + 2 NAD+ + H2O (R08017, EC 1.-.-.-). Catalysed by N-ethylmaleimide reductase: MP3633_0176.
* Trinitrotoluene => 2-Hydroxylamino-4,6-dinitrotoluene. Trinitrotoluene + 2 NADH + 2 H+ <=> 2-Hydroxylamino-4,6-dinitrotoluene + 2 NAD+ + H2O (R08042, EC 1.-.-.-). Catalysed by N-ethylmaleimide reductase: MP3633_0176.
* 2,4-Dinitrotoluene => 4-Methyl-5-nitrocatechol. 2,4-Dinitrotoluene + NADH + Oxygen + H+ <=> 4-Methyl-5-nitrocatechol + NAD+ + Nitrite (R09233, EC 1.14.12.24). Catalysed by naphthalene 1,2-dioxygenase ferredoxin component: MP3633_2255; naphthalene 1,2-dioxygenase ferredoxin reductase component: MP3633_2252.

This pathway is Nitrotoluene degradation - Marinomonas primoryensis.
KEGG pathway mpri00633
Class: Metabolism > Xenobiotics biodegradation and metabolism
